MapMan bin: RNA processing > messenger ribonucleoparticle (mRNP) export > TREX-2 mRNP trafficking complex > component PCID2/Thp1
Species: Brassica napus
Database: MapMan bin assignment (PLAZA 5.0)
Identifier: 16.10.2.2
Parent bin: RNA processing > messenger ribonucleoparticle (mRNP) export > TREX-2 mRNP trafficking complex

Genes assigned to this bin (4):
- A07p01200
- C05p19590
- C07p02330
- A07p01220
